# DNA damage response > DNA repair polymerase activities > DNA polymerase zeta heterodimer > catalytic subunit REV3

Organism: Selaginella moellendorffii
Source: MapMan bin assignment (PLAZA 5.0)

Genes assigned to this bin (1):
- SMO146G0384

Identifier: 14.2.6.1
Parent bin: DNA damage response > DNA repair polymerase activities > DNA polymerase zeta heterodimer
